Organism: Chryseobacterium wanjuense. Proteins placed by automatic annotation (unreviewed entries).

Sub-pathway: L-leucine from 3-methyl-2-oxobutanoate
Step 2 of 4: 3-isopropylmalate dehydratase (EC 4.2.1.33). Genes: leuC (SAMN05421841_1381, A0A1I0PS58), leuD (SAMN05421841_1379, A0A1I0PSC9)
  (2R,3S)-3-isopropylmalate = (2S)-2-isopropylmalate [RHEA:32287]
Step 3 of 4: 3-isopropylmalate dehydrogenase (EC 1.1.1.85). Genes: leuB (SAMN05421841_1378, A0A1I0PRZ4)
  (2R,3S)-3-isopropylmalate + NAD(+) = 4-methyl-2-oxopentanoate + CO2 + NADH [RHEA:32271]
Step 4 of 4: branched-chain-amino-acid transaminase (EC 2.6.1.42). Genes: SAMN05421841_1569 (A0A1I0Q0J2)
  L-valine + 2-oxoglutarate = 3-methyl-2-oxobutanoate + L-glutamate [RHEA:24813]
  L-isoleucine + 2-oxoglutarate = (S)-3-methyl-2-oxopentanoate + L-glutamate [RHEA:24801]
  L-leucine + 2-oxoglutarate = 4-methyl-2-oxopentanoate + L-glutamate [RHEA:18321]

Pathway: L-leucine biosynthesis (amino-acid biosynthesis) in Chryseobacterium wanjuense.
